One subsystem of AGORA2 Streptococcus pleomorphus DSM 20574, a genome-scale metabolic model of Streptococcus pleomorphus DSM 20574, version 2.01: 6 reactions and 8 genes.

reaction | equation | compartment | EC | gene rule | PMID
altronate hydrolase | D-Altronate => 2-Dehydro-3-deoxy-D-gluconate + H2O | cytosol | 4.2.1.7 | g.207294.CDS.1313 or g.207294.CDS.1714 | -
L-arabinose isomerase | L-arabinose <=> L-Ribulose | cytosol | 5.3.1.4 | g.207294.CDS.975 or g.207294.CDS.582 or g.207294.CDS.1008 | -
lacaldehyde reductase (R-propane-1,2-diol forming) | H+ + (R)-lactaldehyde + NADH <=> (R)-propane-1,2-diol + NAD+ | cytosol | 1.1.1.77 | g.207294.CDS.1808 | -
xylose isomerase | aldehydo-D-xylose <=> D-xylulose | cytosol | 5.3.1.5 | g.207294.CDS.761 | -
3-Dehydro-L-gulonate:NAD+ 2-oxidoreductase | 3-dehydro-L-gulonate + NADP+ <=> (4R,5S)-4,5,6-trihydroxy-2,3-dioxohexanoate + H+ + NADPH | cytosol | 1.1.1.130 | g.207294.CDS.1802 or g.207294.CDS.1802 | -
2,3 dioxo-L-gulonate reductase | (4R,5S)-4,5,6-trihydroxy-2,3-dioxohexanoate + H+ + NADH => 3-dehydro-L-gulonate + NAD+ | cytosol | 1.1.1.- | g.207294.CDS.1802 or g.207294.CDS.1802 | -

Genes: g.207294.CDS.1802, g.207294.CDS.1313, g.207294.CDS.1714, g.207294.CDS.975, g.207294.CDS.582, g.207294.CDS.1008, g.207294.CDS.1808, g.207294.CDS.761

Subsystem: Pentose and glucuronate interconversions